Organism: Acerihabitans arboris. Proteins placed by automatic annotation (unreviewed entries).

Sub-pathway: precorrin-2 from uroporphyrinogen III
Step 1 of 1: uroporphyrinogen-III C-methyltransferase (EC 2.1.1.107); sirohydrochlorin ferrochelatase (EC 4.99.1.4); precorrin-2 dehydrogenase (EC 1.3.1.76). Genes: cobA (GRH90_00250, A0A845SCR6)
  uroporphyrinogen III + 2 S-adenosyl-L-methionine = precorrin-2 + 2 S-adenosyl-L-homocysteine + H(+) [RHEA:32459]
  siroheme + 2 H(+) = sirohydrochlorin + Fe(2+) [RHEA:24360]
  precorrin-2 + NAD(+) = sirohydrochlorin + NADH + 2 H(+) [RHEA:15613]

Not placed at a step:
Other members. Genes: cobA (GRH90_10665, A0A845SH67)

Pathway: siroheme biosynthesis (porphyrin-containing compound metabolism) in Acerihabitans arboris.
